7,8-dihydroneopterin triphosphate biosynthesis in Prevotella brunnea

Class: Cofactor biosynthesis. Proteins placed by automatic annotation (unreviewed entries).

Sub-pathway: 7,8-dihydroneopterin triphosphate from GTP
Step 1 of 1: GTP cyclohydrolase I (EC 3.5.4.16). Genes: folE (ETF27_01165, A0A5C8GLV0)
  GTP + H2O = 7,8-dihydroneopterin 3'-triphosphate + formate + H(+) [RHEA:17473]
